Two-component system - Acidithiobacillus sulfuriphilus
KEGG pathway asuu02020
Organism: Acidithiobacillus sulfuriphilus (Prokaryotes > Bacteria > other Pseudomonadota > Acidithiobacillus)
Genes are placed on KEGG's reference pathway by orthology. The organism may not use every step.
Only part of this genome's gene assignments is listed here.
Class: Environmental Information Processing > Signal transduction

Two-component signal transduction systems enable bacteria to sense, respond, and adapt to changes in their environment or in their intracellular state. Each two-component system consists of a sensor protein-histidine kinase (HK) and a response regulator (RR). In the prototypical two-component pathway, the sensor HK phosphorylates its own conserved His residue in response to a signal(s) in the environment. Subsequently, the phosphoryl group of HK is transferred onto a specific Asp residue on the RR. The activated RR can then effect changes in cellular physiology, often by regulating gene expression. Two-component pathways thus often enable cells to sense and respond to stimuli by inducing changes in transcription.

Interactions and regulation (reference wiring, genes placed by orthology)
* Key: -> activation, -| inhibition, => induced expression, =| repressed expression, --- binding, -+- dissociation, ..> indirect effect, -/- lost interaction, ... state change.
* Orthophosphate is linked to phoR (relation type not given)
* phoR -> phoB (phosphorylation)
* narL => narH; narI
* Nitrogen is linked to glnL (relation type not given)
* glnL -> ntrC (phosphorylation)
* ntrC => EC580_004720 [glnA]

Genes
* narH (EC580_012710): nitrate reductase / nitrite oxidoreductase, beta subunit [K00371; EC 1.7.5.1, 1.7.99.-]
* narI (EC580_012700): nitrate reductase gamma subunit [K00374; EC 1.7.5.1, 1.7.99.-]
* glnD (EC580_008145): [protein-PII] uridylyltransferase [K00990; EC 2.7.7.59]
* EC580_004720: glutamine synthetase family protein [K01915; EC 6.3.1.2]
* pstS (EC580_007035): phosphate transport system substrate-binding protein [K02040]
* pstS (EC580_007095): phosphate transport system substrate-binding protein [K02040]
* dnaA (EC580_000005): chromosomal replication initiator protein [K02313]
* flgM (EC580_009300): negative regulator of flagellin synthesis FlgM [K02398]
* nifA (EC580_013775): Nif-specific regulatory protein [K02584]
* EC580_002050: sigma-54 dependent transcriptional regulator [K02667]
* cybH (EC580_006885): Ni/Fe-hydrogenase, b-type cytochrome subunit [K03620]
* phoR (EC580_007100): two-component system, OmpR family, phosphate regulon sensor histidine kinase PhoR [K07636; EC 2.7.13.3]
* phoB (EC580_007105): phosphate regulon transcriptional regulator PhoB [K07657]
* narL (EC580_012730): two-component system, NarL family, nitrate/nitrite response regulator NarL [K07684]
* glnL (EC580_001120): two-component system, NtrC family, nitrogen regulation sensor histidine kinase GlnL [K07708; EC 2.7.13.3]
* ntrC (EC580_001115): two-component system, NtrC family, nitrogen regulation response regulator GlnG [K07712]
* EC580_000860: CusA/CzcA family heavy metal efflux RND transporter [K07787]
* EC580_007870: CusA/CzcA family heavy metal efflux RND transporter [K07787]
* oxlT (EC580_013935): oxalate/formate MFS antiporter [K08177]
